Organism: Glycine soja
Source: PlantRegMap (part 4 of 8)
Method: promoter scan with the factor's binding motif, no further support

Genes with the motif in their promoter, continued:
glysoja_018227, glysoja_013275, glysoja_035303, glysoja_028854, glysoja_025551, glysoja_021828, glysoja_014450, glysoja_036711, glysoja_014551, glysoja_031736, glysoja_043830, glysoja_019836, glysoja_016396, glysoja_007970, glysoja_032322, glysoja_019210, glysoja_006177, glysoja_016858, glysoja_026340, glysoja_033141, glysoja_027254, glysoja_032805, glysoja_030637, glysoja_039550, glysoja_000064,
glysoja_020138, glysoja_000455, glysoja_017377, glysoja_030633, glysoja_048858, glysoja_039659, glysoja_013783, glysoja_016321, glysoja_000037, glysoja_022449, glysoja_046550, glysoja_037207, glysoja_043283, glysoja_025487, glysoja_003539, glysoja_003195, glysoja_009422, glysoja_003855, glysoja_049926, glysoja_020424, glysoja_028965, glysoja_039332, glysoja_001844, glysoja_048460, glysoja_037076,
glysoja_001272, glysoja_000352, glysoja_009836, glysoja_013880, glysoja_036714, glysoja_006019, glysoja_041930, glysoja_015890, glysoja_033808, glysoja_025794, glysoja_041825, glysoja_009906, glysoja_014049, glysoja_026972, glysoja_014751, glysoja_031090, glysoja_022917, glysoja_000626, glysoja_001738, glysoja_040636, glysoja_028282, glysoja_028908, glysoja_040589, glysoja_041932, glysoja_006077,
glysoja_020802, glysoja_039226, glysoja_023068, glysoja_037672, glysoja_021098, glysoja_033299, glysoja_027905, glysoja_038731, glysoja_021663, glysoja_017608, glysoja_022349, glysoja_012653, glysoja_012325, glysoja_014921, glysoja_010591, glysoja_034329, glysoja_040911, glysoja_032175, glysoja_001070, glysoja_024854, glysoja_034129, glysoja_035441, glysoja_050189, glysoja_035124, glysoja_002985,
glysoja_002356, glysoja_005301, glysoja_012948, glysoja_029403, glysoja_008005, glysoja_017946, glysoja_004799, glysoja_013336, glysoja_015825, glysoja_039246, glysoja_020951, glysoja_015355, glysoja_046296, glysoja_044457, glysoja_047180, glysoja_045606, glysoja_007963, glysoja_033414, glysoja_025018, glysoja_050177, glysoja_030492, glysoja_027469, glysoja_021398, glysoja_019854, glysoja_005129,
glysoja_047162, glysoja_022628, glysoja_047449, glysoja_022974, glysoja_017767, glysoja_046355, glysoja_019813, glysoja_030601, glysoja_011552, glysoja_044012, glysoja_027906, glysoja_008392, glysoja_011607, glysoja_011762, glysoja_015489, glysoja_036661, glysoja_028125, glysoja_006408, glysoja_020915, glysoja_046186, glysoja_028214, glysoja_015003, glysoja_000387, glysoja_003514, glysoja_016603,
glysoja_004169, glysoja_010808, glysoja_040511, glysoja_016934, glysoja_049595, glysoja_027466, glysoja_046777, glysoja_018527, glysoja_005302, glysoja_035091, glysoja_012681, glysoja_000031, glysoja_017768, glysoja_045447, glysoja_000489, glysoja_021580, glysoja_038475, glysoja_016905, glysoja_023400, glysoja_036757, glysoja_030375, glysoja_002058, glysoja_041919, glysoja_024715, glysoja_040127,
glysoja_020246, glysoja_019515, glysoja_021897, glysoja_005753, glysoja_008731, glysoja_024975, glysoja_048520, glysoja_049760, glysoja_028304, glysoja_019378, glysoja_006362, glysoja_038570, glysoja_046768, glysoja_025054, glysoja_033679, glysoja_001090, glysoja_029531, glysoja_046371, glysoja_017590, glysoja_047283, glysoja_039835, glysoja_000349, glysoja_023868, glysoja_016704, glysoja_047227,
glysoja_021469, glysoja_010735, glysoja_031856, glysoja_031344, glysoja_042765, glysoja_016411, glysoja_018493, glysoja_009366, glysoja_016903, glysoja_001914, glysoja_009312, glysoja_012054, glysoja_032365, glysoja_025022, glysoja_033595, glysoja_000257, glysoja_012779, glysoja_031852, glysoja_026249, glysoja_022055, glysoja_014995, glysoja_040897, glysoja_024136, glysoja_000165, glysoja_015147,
glysoja_037988, glysoja_032399, glysoja_046262, glysoja_025129, glysoja_025378, glysoja_041905, glysoja_044342, glysoja_018366, glysoja_046730, glysoja_017342, glysoja_004262, glysoja_043921, glysoja_039352, glysoja_047323, glysoja_005617, glysoja_044429, glysoja_030459, glysoja_036474, glysoja_043833, glysoja_038496, glysoja_037117, glysoja_014687, glysoja_036583, glysoja_005552, glysoja_048776,
glysoja_045917, glysoja_048239, glysoja_037011, glysoja_039301, glysoja_006188, glysoja_005711, glysoja_048237, glysoja_007234, glysoja_026992, glysoja_033166, glysoja_041751, glysoja_021684, glysoja_021571, glysoja_037128, glysoja_036462, glysoja_044096, glysoja_017930, glysoja_010729, glysoja_015271, glysoja_042495, glysoja_004887, glysoja_024380, glysoja_030312, glysoja_017055, glysoja_030882,
glysoja_046599, glysoja_018192, glysoja_021909, glysoja_019603, glysoja_007818, glysoja_011343, glysoja_012699, glysoja_011300, glysoja_011568, glysoja_040001, glysoja_018750, glysoja_000184, glysoja_033954, glysoja_013762, glysoja_038008, glysoja_026183, glysoja_041297, glysoja_039118, glysoja_011758, glysoja_010630, glysoja_003850, glysoja_021852, glysoja_047666, glysoja_025777, glysoja_004337,
glysoja_016468, glysoja_009976, glysoja_010643, glysoja_049696, glysoja_029316, glysoja_008101, glysoja_036220, glysoja_045636, glysoja_005382, glysoja_020148, glysoja_004162, glysoja_031276, glysoja_031219, glysoja_005456, glysoja_040354, glysoja_023477, glysoja_042145, glysoja_013262, glysoja_018506, glysoja_019035, glysoja_040143, glysoja_016841, glysoja_023314, glysoja_005536, glysoja_049730,
glysoja_034760, glysoja_027059, glysoja_029141, glysoja_022160, glysoja_021972, glysoja_030061, glysoja_035321, glysoja_033090, glysoja_043105, glysoja_002409, glysoja_002102, glysoja_034620, glysoja_036562, glysoja_024324, glysoja_030395, glysoja_022471, glysoja_027776, glysoja_001069, glysoja_006574, glysoja_012770, glysoja_037671, glysoja_029024, glysoja_003722, glysoja_027444, glysoja_044720,
glysoja_046028, glysoja_020230, glysoja_010166, glysoja_033726, glysoja_029780, glysoja_041763, glysoja_031194, glysoja_033026, glysoja_022183, glysoja_041490, glysoja_023974, glysoja_000549, glysoja_026328, glysoja_018440, glysoja_025981, glysoja_007858, glysoja_014948, glysoja_040810, glysoja_003768, glysoja_045034, glysoja_013244, glysoja_030728, glysoja_027942, glysoja_019826, glysoja_035345,
glysoja_041622, glysoja_015221, glysoja_015137, glysoja_034107, glysoja_027544, glysoja_007399, glysoja_044990, glysoja_006925, glysoja_007464, glysoja_014610, glysoja_005406, glysoja_014173, glysoja_008525, glysoja_030022, glysoja_040858, glysoja_016318, glysoja_040100, glysoja_024345, glysoja_005099, glysoja_011095, glysoja_009417, glysoja_009270, glysoja_000452, glysoja_027635, glysoja_010945,
glysoja_000029, glysoja_018993, glysoja_026235, glysoja_019929, glysoja_007638, glysoja_025271, glysoja_001149, glysoja_017984, glysoja_026821, glysoja_025078, glysoja_035475, glysoja_017987, glysoja_038865, glysoja_005712, glysoja_023896, glysoja_010997, glysoja_009466, glysoja_033254, glysoja_019149, glysoja_040889, glysoja_040801, glysoja_020859, glysoja_043164, glysoja_024381, glysoja_002185,
glysoja_004112, glysoja_040893, glysoja_039950, glysoja_007297, glysoja_030536, glysoja_018478, glysoja_041560, glysoja_045336, glysoja_007256, glysoja_011005, glysoja_028411, glysoja_013408, glysoja_011215, glysoja_006575, glysoja_039581, glysoja_014683, glysoja_017958, glysoja_026469, glysoja_034962, glysoja_049220, glysoja_044370, glysoja_024977, glysoja_006571, glysoja_015739, glysoja_017610,
glysoja_012029, glysoja_048238, glysoja_003023, glysoja_020849, glysoja_025607, glysoja_015503, glysoja_026272, glysoja_007023, glysoja_013537, glysoja_045961, glysoja_032570, glysoja_011866, glysoja_012023, glysoja_044854, glysoja_049830, glysoja_003288, glysoja_013054, glysoja_033062, glysoja_049621, glysoja_026076, glysoja_031525, glysoja_042823, glysoja_023358, glysoja_000648, glysoja_004504,
glysoja_001043, glysoja_009501, glysoja_042794, glysoja_045618, glysoja_017651, glysoja_030215, glysoja_031775, glysoja_032065, glysoja_019464, glysoja_025914, glysoja_030237, glysoja_014027, glysoja_001317, glysoja_045177, glysoja_044645, glysoja_036931, glysoja_032318, glysoja_031751, glysoja_022963, glysoja_044071, glysoja_020242, glysoja_047047, glysoja_023825, glysoja_011897, glysoja_015807,
glysoja_033482, glysoja_005002, glysoja_025288, glysoja_006806, glysoja_009276, glysoja_049841, glysoja_000973, glysoja_037581, glysoja_035325, glysoja_035545, glysoja_041280, glysoja_032946, glysoja_032914, glysoja_045043, glysoja_000103, glysoja_008714, glysoja_004568, glysoja_022241, glysoja_020993, glysoja_016990, glysoja_013711, glysoja_003610, glysoja_023903, glysoja_040947, glysoja_049942,
glysoja_020647, glysoja_022822, glysoja_014908, glysoja_012577, glysoja_034898, glysoja_028624, glysoja_024217, glysoja_032802, glysoja_011951, glysoja_012259, glysoja_027549, glysoja_003673, glysoja_009911, glysoja_013414, glysoja_049849, glysoja_032438, glysoja_043569, glysoja_015317, glysoja_030694, glysoja_033675, glysoja_031461, glysoja_035176, glysoja_005397, glysoja_030138, glysoja_035524,
glysoja_006653, glysoja_025127, glysoja_031413, glysoja_035620, glysoja_037126, glysoja_032171, glysoja_007946, glysoja_022736, glysoja_040028, glysoja_028421, glysoja_027246, glysoja_024203, glysoja_034435, glysoja_021315, glysoja_022023, glysoja_036003, glysoja_004675, glysoja_004004, glysoja_012348, glysoja_010746, glysoja_008946, glysoja_011719, glysoja_000140, glysoja_040770, glysoja_002306,
glysoja_000172, glysoja_016917, glysoja_025972, glysoja_045846, glysoja_027760, glysoja_043271, glysoja_006644, glysoja_013910, glysoja_033495, glysoja_037270, glysoja_009241, glysoja_011715, glysoja_029840, glysoja_030255, glysoja_039404, glysoja_009641, glysoja_005623, glysoja_028803, glysoja_031515, glysoja_007097, glysoja_004892, glysoja_032241, glysoja_023576, glysoja_039921, glysoja_020833,
glysoja_034340, glysoja_026818, glysoja_008145, glysoja_039438, glysoja_001670, glysoja_037872, glysoja_039275, glysoja_015149, glysoja_007892, glysoja_048130, glysoja_009730, glysoja_042829, glysoja_000246, glysoja_044442, glysoja_031161, glysoja_049273, glysoja_026038, glysoja_005971, glysoja_031960, glysoja_003206, glysoja_014412, glysoja_030380, glysoja_039335, glysoja_035560, glysoja_041936,
glysoja_001048, glysoja_033904, glysoja_046229, glysoja_031058, glysoja_046554, glysoja_040828, glysoja_013175, glysoja_047707, glysoja_020731, glysoja_012155, glysoja_024934, glysoja_029150, glysoja_024299, glysoja_038822, glysoja_041787, glysoja_041409, glysoja_031907, glysoja_031425, glysoja_026250, glysoja_022021, glysoja_015000, glysoja_030170, glysoja_034664, glysoja_047178, glysoja_049936,
glysoja_008791, glysoja_038667, glysoja_036252, glysoja_014747, glysoja_016320, glysoja_045581, glysoja_010453, glysoja_029236, glysoja_025885, glysoja_004553, glysoja_006128, glysoja_002947, glysoja_034232, glysoja_004937, glysoja_044869, glysoja_019108, glysoja_000327, glysoja_011854, glysoja_044454, glysoja_003125, glysoja_020266, glysoja_040151, glysoja_029156, glysoja_037752, glysoja_019522,
glysoja_013417, glysoja_000355, glysoja_012959, glysoja_001994, glysoja_036246, glysoja_020595, glysoja_040400, glysoja_004386, glysoja_024629, glysoja_008228, glysoja_024228, glysoja_006728, glysoja_004967, glysoja_020251, glysoja_044419, glysoja_023408, glysoja_007949, glysoja_010139, glysoja_009107, glysoja_001866, glysoja_044792, glysoja_026880, glysoja_019591, glysoja_010661, glysoja_038705,
glysoja_028398, glysoja_029897, glysoja_027876, glysoja_014544, glysoja_034982, glysoja_047018, glysoja_039321, glysoja_017500, glysoja_019402, glysoja_031490, glysoja_036897, glysoja_003906, glysoja_006924, glysoja_043364, glysoja_043170, glysoja_011397, glysoja_001948, glysoja_023678, glysoja_025998, glysoja_031002, glysoja_016356, glysoja_048132, glysoja_029882, glysoja_029526, glysoja_039709,
glysoja_025042, glysoja_016070, glysoja_046050, glysoja_034663, glysoja_025952, glysoja_010557, glysoja_049736, glysoja_000182, glysoja_036538, glysoja_036512, glysoja_040407, glysoja_028991, glysoja_038734, glysoja_029029, glysoja_002907, glysoja_021853, glysoja_018475, glysoja_028994, glysoja_011221, glysoja_030646, glysoja_021915, glysoja_025720, glysoja_046748, glysoja_042892, glysoja_030346,
glysoja_031104, glysoja_031128, glysoja_013487, glysoja_026700, glysoja_026959, glysoja_019774, glysoja_047587, glysoja_040963, glysoja_036598, glysoja_039185, glysoja_003311, glysoja_031251, glysoja_038199, glysoja_031459, glysoja_012097, glysoja_049423, glysoja_008347, glysoja_048335, glysoja_026300, glysoja_032703, glysoja_029200, glysoja_024495, glysoja_024337, glysoja_005465, glysoja_040247,
glysoja_035284, glysoja_008119, glysoja_013835, glysoja_014425, glysoja_024956, glysoja_018325, glysoja_031047, glysoja_004472, glysoja_016169, glysoja_030809, glysoja_046745, glysoja_007706, glysoja_032628, glysoja_012636, glysoja_005772, glysoja_048488, glysoja_014022, glysoja_000773, glysoja_002423, glysoja_031534, glysoja_035112, glysoja_041595, glysoja_019190, glysoja_032921, glysoja_029931,
glysoja_012633, glysoja_016736, glysoja_024827, glysoja_049568, glysoja_021328, glysoja_020693, glysoja_044256, glysoja_010541, glysoja_014761, glysoja_004000, glysoja_016096, glysoja_043211, glysoja_013019, glysoja_026082, glysoja_037144, glysoja_007162, glysoja_041732, glysoja_037221, glysoja_019459, glysoja_049552, glysoja_033711, glysoja_026639, glysoja_044081, glysoja_035572, glysoja_036107,
glysoja_037141, glysoja_046731, glysoja_026779, glysoja_010653, glysoja_018656, glysoja_038433, glysoja_042510, glysoja_007335, glysoja_017277, glysoja_009649, glysoja_014585, glysoja_050304, glysoja_002509, glysoja_029449, glysoja_046909, glysoja_045697, glysoja_009865, glysoja_021780, glysoja_032736, glysoja_002046, glysoja_004600, glysoja_009936, glysoja_049168, glysoja_042173, glysoja_032471,
glysoja_035791, glysoja_032488, glysoja_032542, glysoja_023328, glysoja_033327, glysoja_017255, glysoja_009247, glysoja_045499, glysoja_024761, glysoja_025209, glysoja_026512, glysoja_041606, glysoja_043631, glysoja_002421, glysoja_042762, glysoja_017734, glysoja_045094, glysoja_023303, glysoja_014305, glysoja_020417, glysoja_012527, glysoja_026488, glysoja_003510, glysoja_018969, glysoja_030039,
glysoja_000229, glysoja_011929, glysoja_003525, glysoja_040430, glysoja_023577, glysoja_033829, glysoja_049324, glysoja_015968, glysoja_035169, glysoja_046803, glysoja_037544, glysoja_028306, glysoja_047958, glysoja_030574, glysoja_008745, glysoja_020741, glysoja_021122, glysoja_033368, glysoja_007967, glysoja_024892, glysoja_001343, glysoja_034136, glysoja_029995, glysoja_004238, glysoja_033439,
glysoja_000989, glysoja_018220, glysoja_031256, glysoja_012996, glysoja_032992, glysoja_035814, glysoja_043941, glysoja_042912, glysoja_014526, glysoja_019324, glysoja_000878, glysoja_032512, glysoja_030308, glysoja_031404, glysoja_042056, glysoja_018785, glysoja_022808, glysoja_039434, glysoja_044759, glysoja_023295, glysoja_030475, glysoja_035223, glysoja_018729, glysoja_014262, glysoja_042406,
glysoja_016121, glysoja_039036, glysoja_039402, glysoja_043268, glysoja_002810, glysoja_031237, glysoja_010608, glysoja_010029, glysoja_000844, glysoja_013251, glysoja_028243, glysoja_048875, glysoja_028553, glysoja_025984, glysoja_008506, glysoja_012226, glysoja_028607, glysoja_045554, glysoja_012122, glysoja_033797, glysoja_018277, glysoja_001320, glysoja_007220, glysoja_011629, glysoja_033282,
glysoja_000547, glysoja_016819, glysoja_021387, glysoja_022656, glysoja_036206, glysoja_014535, glysoja_039251, glysoja_020283, glysoja_021723, glysoja_010053, glysoja_014704, glysoja_018821, glysoja_005174, glysoja_025210, glysoja_030332, glysoja_041122, glysoja_038743, glysoja_007902, glysoja_044391, glysoja_050240, glysoja_030464, glysoja_007789, glysoja_027526, glysoja_018173, glysoja_004747,
glysoja_038344, glysoja_041042, glysoja_005763, glysoja_006765, glysoja_019325, glysoja_010827, glysoja_016580, glysoja_026514, glysoja_046309, glysoja_039454, glysoja_005476, glysoja_011611, glysoja_046319, glysoja_030581, glysoja_047663, glysoja_033157, glysoja_010851, glysoja_007555, glysoja_013675, glysoja_006344, glysoja_024014, glysoja_033844, glysoja_014851, glysoja_005599, glysoja_045758,
glysoja_004859, glysoja_032861, glysoja_045400, glysoja_004706, glysoja_010988, glysoja_050229, glysoja_047307, glysoja_044333, glysoja_032953, glysoja_001448, glysoja_005666, glysoja_015073, glysoja_049859, glysoja_012113, glysoja_034034, glysoja_047904, glysoja_015788, glysoja_040985, glysoja_046461, glysoja_034967, glysoja_002368, glysoja_020355, glysoja_025638, glysoja_036476, glysoja_011883,
glysoja_016978, glysoja_019260, glysoja_035296, glysoja_018848, glysoja_043779, glysoja_032961, glysoja_024280, glysoja_002633, glysoja_050190, glysoja_012277, glysoja_024393, glysoja_050343, glysoja_002109, glysoja_034854, glysoja_030427, glysoja_016542, glysoja_016488, glysoja_027096, glysoja_002098, glysoja_024814, glysoja_048862, glysoja_005570, glysoja_003118, glysoja_022383, glysoja_002922,
glysoja_023616, glysoja_023360, glysoja_031388, glysoja_034606, glysoja_040560, glysoja_007999, glysoja_047760, glysoja_019525, glysoja_009574, glysoja_020094, glysoja_049371, glysoja_044742, glysoja_008836, glysoja_004644, glysoja_003000, glysoja_001158, glysoja_044891, glysoja_048152, glysoja_019957, glysoja_017074, glysoja_034366, glysoja_035030, glysoja_012445, glysoja_020068, glysoja_007525,
glysoja_000173, glysoja_003445, glysoja_043531, glysoja_025834, glysoja_004930, glysoja_005076, glysoja_033805, glysoja_002816, glysoja_030447, glysoja_025013, glysoja_000567, glysoja_009673, glysoja_011874, glysoja_007390, glysoja_011263, glysoja_001926, glysoja_027138, glysoja_035232, glysoja_013240, glysoja_034191, glysoja_009377, glysoja_016430, glysoja_029972, glysoja_012296, glysoja_035708,
glysoja_016372, glysoja_041798, glysoja_033122, glysoja_023926, glysoja_046256, glysoja_016100, glysoja_043726, glysoja_011665, glysoja_043259, glysoja_034078, glysoja_002654, glysoja_035933, glysoja_017858, glysoja_008678, glysoja_045262, glysoja_039045, glysoja_004075, glysoja_028452, glysoja_045135, glysoja_027601, glysoja_005009, glysoja_031028, glysoja_045739, glysoja_039266, glysoja_014233,
glysoja_020829, glysoja_050049, glysoja_032987, glysoja_026018, glysoja_043206, glysoja_019288, glysoja_014624, glysoja_032085, glysoja_038889, glysoja_001526, glysoja_033871, glysoja_015758, glysoja_022372, glysoja_046018, glysoja_019273, glysoja_032764, glysoja_024743, glysoja_027073, glysoja_043266, glysoja_015613, glysoja_008333, glysoja_012047, glysoja_021986, glysoja_008067, glysoja_002444,
glysoja_013183, glysoja_042631, glysoja_034928, glysoja_007026, glysoja_047695, glysoja_029807, glysoja_019466, glysoja_047547, glysoja_024150, glysoja_022078, glysoja_024032, glysoja_049699, glysoja_007703, glysoja_001472, glysoja_018663, glysoja_039512, glysoja_009940, glysoja_010742, glysoja_024501, glysoja_003007, glysoja_048252, glysoja_036640, glysoja_006131, glysoja_014981, glysoja_013674,
glysoja_000275, glysoja_005279, glysoja_036153, glysoja_026783, glysoja_017724, glysoja_015664, glysoja_031395, glysoja_003877, glysoja_021425, glysoja_010901, glysoja_045207, glysoja_028745, glysoja_012021, glysoja_008663, glysoja_042869, glysoja_027789, glysoja_047882, glysoja_006993, glysoja_030422, glysoja_047770, glysoja_000857, glysoja_039225, glysoja_045920, glysoja_019707, glysoja_018860,
glysoja_029038, glysoja_011969, glysoja_019831, glysoja_038749, glysoja_033815, glysoja_012448, glysoja_043097, glysoja_050001, glysoja_023670, glysoja_025427, glysoja_044583, glysoja_028058, glysoja_031898, glysoja_009165, glysoja_033733, glysoja_007692, glysoja_049336, glysoja_003380, glysoja_049798, glysoja_018816, glysoja_047144, glysoja_028906, glysoja_032819, glysoja_046993, glysoja_025485,
glysoja_012912, glysoja_001489, glysoja_006394, glysoja_011912, glysoja_000840, glysoja_015258, glysoja_049671, glysoja_000270, glysoja_031293, glysoja_048346, glysoja_004978, glysoja_028089, glysoja_040656, glysoja_048901, glysoja_021126, glysoja_020354, glysoja_033889, glysoja_000950, glysoja_026665, glysoja_038466, glysoja_034281, glysoja_006265, glysoja_011493, glysoja_018696, glysoja_039510,
glysoja_000411, glysoja_026581, glysoja_005479, glysoja_003427, glysoja_007962, glysoja_022470, glysoja_001551, glysoja_004248, glysoja_020375, glysoja_047177, glysoja_022829, glysoja_001008, glysoja_004056, glysoja_013871, glysoja_015167, glysoja_001558, glysoja_001604, glysoja_025818, glysoja_015094, glysoja_010161, glysoja_043502, glysoja_047535, glysoja_031102, glysoja_042575, glysoja_002706,
glysoja_020072, glysoja_009333, glysoja_009426, glysoja_016832, glysoja_035198, glysoja_033317, glysoja_007275, glysoja_022419, glysoja_042851, glysoja_020422, glysoja_033246, glysoja_035037, glysoja_041644, glysoja_028786, glysoja_032325, glysoja_014667, glysoja_002468, glysoja_017181, glysoja_011575, glysoja_040942, glysoja_002609, glysoja_016762, glysoja_039662, glysoja_041569, glysoja_014824,
glysoja_041558, glysoja_030522, glysoja_023950, glysoja_039153, glysoja_037779, glysoja_002941, glysoja_046467, glysoja_005676, glysoja_030871, glysoja_048043, glysoja_046080, glysoja_035197, glysoja_010096, glysoja_031780, glysoja_025080, glysoja_049524, glysoja_010358, glysoja_017513, glysoja_025822, glysoja_048907, glysoja_007860, glysoja_047803, glysoja_003064, glysoja_040695, glysoja_026333,
glysoja_044911, glysoja_042443, glysoja_037082, glysoja_039157, glysoja_039696, glysoja_042649, glysoja_010072, glysoja_004583, glysoja_045529, glysoja_041498, glysoja_039815, glysoja_010995, glysoja_038724, glysoja_003012, glysoja_029378, glysoja_005518, glysoja_012106, glysoja_021337, glysoja_003149, glysoja_030742, glysoja_022394, glysoja_032970, glysoja_001801, glysoja_036782, glysoja_020254,
glysoja_008532, glysoja_038402, glysoja_044857, glysoja_004040, glysoja_009302, glysoja_033292, glysoja_030827, glysoja_005986, glysoja_042026, glysoja_000545, glysoja_001381, glysoja_019937, glysoja_042209, glysoja_038316, glysoja_045385, glysoja_011805, glysoja_035544, glysoja_037295, glysoja_006163, glysoja_006466, glysoja_012686, glysoja_032862, glysoja_015765, glysoja_040025, glysoja_023297,
glysoja_050238, glysoja_014255, glysoja_013133, glysoja_034726, glysoja_047099, glysoja_047282, glysoja_003541, glysoja_036507, glysoja_001820, glysoja_044478, glysoja_028241, glysoja_016528, glysoja_046760, glysoja_021326, glysoja_045925, glysoja_028972, glysoja_016412, glysoja_007992, glysoja_009728, glysoja_013461, glysoja_016825, glysoja_002704, glysoja_011059, glysoja_019578, glysoja_040789,
glysoja_048825, glysoja_033565, glysoja_028595, glysoja_003909, glysoja_035930, glysoja_039261, glysoja_039451, glysoja_049574, glysoja_019609, glysoja_017501, glysoja_002835, glysoja_024018, glysoja_011070, glysoja_000760, glysoja_027245, glysoja_048193, glysoja_050392, glysoja_035832, glysoja_049922, glysoja_024946, glysoja_025851, glysoja_016705, glysoja_006411, glysoja_026094, glysoja_017637,
glysoja_001613, glysoja_006067, glysoja_032469, glysoja_012788, glysoja_029028, glysoja_039734, glysoja_007935, glysoja_037980, glysoja_033056, glysoja_049791, glysoja_009186, glysoja_008630, glysoja_047321, glysoja_035815, glysoja_010462, glysoja_036801, glysoja_009774, glysoja_027774, glysoja_036151, glysoja_012271, glysoja_030421, glysoja_048950, glysoja_011419, glysoja_005081, glysoja_005995,
glysoja_000021, glysoja_047750, glysoja_017286, glysoja_018382, glysoja_046792, glysoja_031674, glysoja_018508, glysoja_009396, glysoja_009797, glysoja_027084, glysoja_029204, glysoja_047900, glysoja_047016, glysoja_011245, glysoja_041939, glysoja_001219, glysoja_003611, glysoja_040707, glysoja_024725, glysoja_047060, glysoja_005409, glysoja_011204, glysoja_046174, glysoja_025311, glysoja_044359,
glysoja_000974, glysoja_028013, glysoja_007985, glysoja_028944, glysoja_011787, glysoja_047984, glysoja_012613, glysoja_018132, glysoja_000385, glysoja_017218, glysoja_032705, glysoja_029859, glysoja_048175, glysoja_019309, glysoja_020981, glysoja_001324, glysoja_028215, glysoja_047648, glysoja_033584, glysoja_002322, glysoja_048004, glysoja_016336, glysoja_042559, glysoja_011876, glysoja_007538,
glysoja_042593, glysoja_016614, glysoja_012098, glysoja_019680, glysoja_023116, glysoja_043166, glysoja_004324, glysoja_031236, glysoja_020185, glysoja_005946, glysoja_038747, glysoja_024184, glysoja_011770, glysoja_029477, glysoja_044601, glysoja_016240, glysoja_015210, glysoja_047981, glysoja_039097, glysoja_018573, glysoja_019255, glysoja_040233, glysoja_049070, glysoja_007671, glysoja_032848,
glysoja_012962, glysoja_046544, glysoja_036371, glysoja_038641, glysoja_011126, glysoja_026908, glysoja_021659, glysoja_028355, glysoja_004897, glysoja_009195, glysoja_019372, glysoja_018755, glysoja_035094, glysoja_007251, glysoja_038321, glysoja_040426, glysoja_009254, glysoja_049298, glysoja_026709, glysoja_043449, glysoja_021519, glysoja_045429, glysoja_001194, glysoja_008786, glysoja_022641,
glysoja_031836, glysoja_047215, glysoja_035306, glysoja_014221, glysoja_003031, glysoja_040761, glysoja_045806, glysoja_017367, glysoja_033506, glysoja_003884, glysoja_013828, glysoja_009957, glysoja_003296, glysoja_015553, glysoja_039809, glysoja_049181, glysoja_033365, glysoja_015770, glysoja_023719, glysoja_021791, glysoja_040921, glysoja_013948, glysoja_036432, glysoja_002962, glysoja_045857,
glysoja_044560, glysoja_025537, glysoja_028964, glysoja_013393, glysoja_012696, glysoja_028224, glysoja_047053, glysoja_008168, glysoja_035326, glysoja_021365, glysoja_000944, glysoja_028490, glysoja_036122, glysoja_018176, glysoja_040361, glysoja_025179, glysoja_050077, glysoja_040481, glysoja_004417, glysoja_002844, glysoja_042529, glysoja_034108, glysoja_042867, glysoja_046774, glysoja_016740,
glysoja_002163, glysoja_017326, glysoja_014357, glysoja_022773, glysoja_014619, glysoja_029639, glysoja_000072, glysoja_041127, glysoja_038162, glysoja_009982, glysoja_006955, glysoja_041046, glysoja_003092, glysoja_041951, glysoja_040363, glysoja_003202, glysoja_037901, glysoja_018638, glysoja_002064, glysoja_023947, glysoja_022271, glysoja_014200, glysoja_011900, glysoja_026981, glysoja_038245,
glysoja_016626, glysoja_026538, glysoja_041382, glysoja_025312, glysoja_006473, glysoja_013099, glysoja_026961, glysoja_008650, glysoja_015238, glysoja_012231, glysoja_002190, glysoja_045096, glysoja_034500, glysoja_034457, glysoja_047626, glysoja_002229, glysoja_002061, glysoja_018497, glysoja_001139, glysoja_006966, glysoja_007426, glysoja_039062, glysoja_012767, glysoja_049422, glysoja_008803,
glysoja_008315, glysoja_024829, glysoja_013958, glysoja_040437, glysoja_013352, glysoja_043431, glysoja_013329, glysoja_033699, glysoja_037116, glysoja_020457, glysoja_018472, glysoja_009818, glysoja_008636, glysoja_037168, glysoja_026277, glysoja_018983, glysoja_020241, glysoja_048541, glysoja_032973, glysoja_041669, glysoja_042769, glysoja_027665, glysoja_022212, glysoja_017852, glysoja_038212,
glysoja_046265, glysoja_041281, glysoja_007025, glysoja_036853, glysoja_036754, glysoja_027692, glysoja_021281, glysoja_010260, glysoja_038556, glysoja_024858, glysoja_046439, glysoja_047314, glysoja_046053, glysoja_045820, glysoja_022942, glysoja_024434, glysoja_044207, glysoja_007268, glysoja_007321, glysoja_023428, glysoja_005768, glysoja_019794, glysoja_029766, glysoja_015100, glysoja_005798,
glysoja_026493, glysoja_040032, glysoja_022378, glysoja_002671, glysoja_040457, glysoja_017885, glysoja_007516, glysoja_028688, glysoja_032284, glysoja_011249, glysoja_017584, glysoja_025450, glysoja_032136, glysoja_033222, glysoja_002487, glysoja_044197, glysoja_042803, glysoja_001941, glysoja_025238, glysoja_032947, glysoja_023959, glysoja_016690, glysoja_044610, glysoja_036502, glysoja_028788,
glysoja_040094, glysoja_027712, glysoja_021457, glysoja_019869, glysoja_002850, glysoja_041573, glysoja_023609, glysoja_041162, glysoja_039540, glysoja_040687, glysoja_017009, glysoja_029305, glysoja_038400, glysoja_012719, glysoja_003151, glysoja_005238, glysoja_015621, glysoja_025328, glysoja_036093, glysoja_037294, glysoja_022214, glysoja_036232, glysoja_022353, glysoja_021418, glysoja_027506,
glysoja_003402, glysoja_022517, glysoja_015704, glysoja_046799, glysoja_033965, glysoja_020740, glysoja_014548, glysoja_016693, glysoja_039500, glysoja_028031, glysoja_034158, glysoja_027488, glysoja_010443, glysoja_022730, glysoja_030873, glysoja_013449, glysoja_006044, glysoja_037898, glysoja_019648, glysoja_008030, glysoja_011657, glysoja_014862, glysoja_032206, glysoja_045588, glysoja_007601,
glysoja_028576, glysoja_030337, glysoja_023819, glysoja_001093, glysoja_050085, glysoja_008280, glysoja_005565, glysoja_010325, glysoja_002600, glysoja_037669, glysoja_025509, glysoja_034038, glysoja_010703, glysoja_031282, glysoja_006313, glysoja_047074, glysoja_041007, glysoja_033649, glysoja_028990, glysoja_012886, glysoja_031863, glysoja_029830, glysoja_045312, glysoja_034571, glysoja_023593

Regulon: glysoja_042100 targets
